Urate degradation in Crassostrea virginica

Class: Purine metabolism. Proteins placed by automatic annotation (unreviewed entries).

Sub-pathway: (S)-allantoin from urate
Step 1 of 3: factor independent urate hydroxylase (EC 1.7.3.3). Genes: LOC111123729 (A0A8B8D2J9), LOC111124169 (A0A8B8D4Z4)
  urate + O2 + H2O = 5-hydroxyisourate + H2O2 [RHEA:21368]
Step 3 of 3: 2-oxo-4-hydroxy-4-carboxy-5-ureidoimidazoline decarboxylase (EC 4.1.1.97). Genes: LOC111129204 (A0A8B8DSD5), LOC111128940 (A0A8B8DUE7)
  5-hydroxy-2-oxo-4-ureido-2,5-dihydro-1H-imidazole-5-carboxylate + H(+) = (S)-allantoin + CO2 [RHEA:26301]
